Pathway: Biosynthesis of various plant secondary metabolites - Marinomonas sp. MWYL1
KEGG pathway mmw00999
Organism: Marinomonas sp. MWYL1 (Prokaryotes > Bacteria > other Gammaproteobacteria > Marinomonas)
Derived from the reference map by orthology, which does not show that the pathway is active here.
Class: Metabolism > Biosynthesis of other secondary metabolites

Reactions
- L-Methionine => S-Adenosyl-L-methionine. Orthophosphate + Diphosphate + S-Adenosyl-L-methionine <=> ATP + L-Methionine + H2O (R00177, EC 2.5.1.6). Catalysed by S-adenosylmethionine synthetase: Mmwyl1_4320.
- cis-beta-D-Glucosyl-2-hydroxycinnamate => cis-2-Hydroxycinnamate. cis-beta-D-Glucosyl-2-hydroxycinnamate + H2O <=> cis-2-Hydroxycinnamate + D-Glucose (R04998, EC 3.2.1.21). Catalysed by beta-glucosidase: Mmwyl1_0214, Mmwyl1_3059; beta-glucosidase: Mmwyl1_4295.
- 3-Dehydroshikimate => 3,5-Dehydroshikimate. 3-Dehydroshikimate + NADP+ <=> 3,5-Dehydroshikimate + NADPH + H+ (R12885, EC 1.1.1.25). Catalysed by shikimate dehydrogenase: Mmwyl1_0062.
